Strigolactone signaling

Organism: Ostreococcus lucimarinus
Source: Plant Reactome R-OLU-5654828; GO: response to strigolactone (GO:1902347)

Inferred computationally, by protein orthology, from the curated rice pathway; names of forms and residue numbers follow that pathway's proteins.

Part of: Hormone signaling, transport, and metabolism; Shoot gravitropism: development, growth, and architecture of shoot in response to gravity

Steps:

Reaction 1: proteosome mediated degradation of D53
D53/Ubiquitination complex -> proteosome mediated degraded D53
Takes place in: nucleoplasm
Where:
  D53/Ubiquitination complex = complex of Ghost homologue of DWARF3 (D3), Ghost homologue of DWARF53 (D53), Ubiquitination complex, OSTLU_43750

Participating genes (1): OSTLU_43750